# Cationic antimicrobial peptide (CAMP) resistance - Peribacillus muralis
KEGG pathway bmur01503
Organism: Peribacillus muralis (Prokaryotes > Bacteria > Bacilli > Peribacillus)
Projected from a reference pathway through KEGG orthologs, so not all of it need apply to this organism.
Class: Human Diseases > Drug resistance: antimicrobial

Cationic antimicrobial peptides (CAMPs) play an important role in host defense against microbial infection and are key components of the innate immune response. These are found among all classes of life ranging from prokaryotes to humans. In addition to the natural peptides, thousands of synthetic variants have been produced. CAMPs weaken the integrity of the bacterial inner and outer membranes and subsequently kill bacterial cells. On the other hand, bacteria have developed a number of mechanisms against CAMPs. These resistance mechanisms include decreased affinity to CAMPs by substitution of anionic cell surface constituents with cationic molecules; biosynthesis and crosslinking of cell envelope components; external trapping mechanisms that bind or neutralize the CAMPs by direct secretion of proteins, or the release of CAMPs binding molecules from the host cell surface; membrane efflux pumps; and production of peptidases.

Genes:
* ABE28_000775: N-acetylmuramoyl-L-alanine amidase CwlD [K01448; EC 3.5.1.28]
* ABE28_009905: N-acetylmuramoyl-L-alanine amidase [K01448; EC 3.5.1.28]
* ABE28_016150: hypothetical protein [K01448; EC 3.5.1.28]
* ABE28_002305: peptidase S1 [K04771; EC 3.4.21.107]
